1,6-anhydro-N-acetylmuramate degradation in Ancylobacter rudongensis

Class: Amino-sugar metabolism. Proteins placed by automatic annotation (unreviewed entries).

Member: anhydro-N-acetylmuramic acid kinase (EC 2.7.1.170). Genes: anmK (SAMN05660859_3862, A0A1G4UID5)
  1,6-anhydro-N-acetyl-beta-muramate + ATP + H2O = N-acetyl-D-muramate 6-phosphate + ADP + H(+) [RHEA:24952]
